Pyruvate fermentation in Pantoea vagans

Class: Fermentation. Proteins placed by automatic annotation (unreviewed entries).

Sub-pathway: formate from pyruvate
Step 1 of 1: formate C-acetyltransferase (EC 2.3.1.54). Genes: LK04_12085 (A0A0U3BW21)
  formate + acetyl-CoA = pyruvate + CoA [RHEA:11844]
